Methanogenesis from methylamine in Methanohalobium evestigatum Z-7303

Class: One-carbon metabolism. Proteins placed by automatic annotation (unreviewed entries).

Member: [methylamine--corrinoid protein] Co-methyltransferase (EC 2.1.1.248). Genes: Metev_1068 (D7E906), Metev_1467 (D7E9P8)
  Co(I)-[methylamine-specific corrinoid protein] + methylamine + H(+) = methyl-Co(III)-[methylamine-specific corrinoid protein] + NH4(+) [RHEA:26059]
